Taurine and hypotaurine metabolism - Pseudomonas antarctica
KEGG pathway panr00430
Organism: Pseudomonas antarctica (Prokaryotes > Bacteria > other Gammaproteobacteria > Pseudomonas)
The steps and any description are KEGG's general ones. This genome's genes are matched to them by orthology.
Class: Metabolism > Metabolism of other amino acids

## Phosphate acetyltransferase-acetate kinase pathway, acetyl-CoA => acetate (module M00579, complete in this genome)
(1) Acetyl-CoA <=> Acetyl phosphate. Acetyl-CoA + Orthophosphate <=> CoA + Acetyl phosphate (R00230, EC 2.3.1.8). Catalysed by phosphate acetyltransferase: A7J50_0768.
(2) Acetyl phosphate <=> Acetate. ATP + Acetate <=> ADP + Acetyl phosphate (R00315, EC 2.7.2.1). Catalysed by acetate kinase: A7J50_2950.

## Further reactions
  L-Cysteate => Taurine. L-Cysteate <=> Taurine + CO2 (R01682, EC 4.1.1.15). Catalysed by glutamate decarboxylase: A7J50_2754.
  L-Glutamate => 2-Oxoglutarate. L-Glutamate + NAD+ + H2O <=> 2-Oxoglutarate + Ammonia + NADH + H+ (R00243, EC 1.4.1.2). Catalysed by glutamate dehydrogenase: A7J50_3208.
  Taurine => 5-L-Glutamyl-taurine. (5-L-Glutamyl)-peptide + Taurine <=> Peptide + 5-L-Glutamyl-taurine (R01687, EC 2.3.2.2). Catalysed by gamma-glutamyltranspeptidase / glutathione hydrolase: A7J50_0693, A7J50_2722, A7J50_3466.
  Taurine => Aminoacetaldehyde + Sulfite. Taurine + 2-Oxoglutarate + Oxygen <=> Sulfite + Aminoacetaldehyde + Succinate + CO2 (R05320, EC 1.14.11.17). Catalysed by taurine dioxygenase: A7J50_0243.
  3-Sulfino-L-alanine => Hypotaurine. 3-Sulfino-L-alanine <=> Hypotaurine + CO2 (R02466, EC 4.1.1.15). Catalysed by glutamate decarboxylase: A7J50_2754.

## Modules complete in this genome
  Phosphate acetyltransferase-acetate kinase pathway, acetyl-CoA => acetate (M00579)
